# Ubiquinone and other terpenoid-quinone biosynthesis - Enterococcus raffinosus
KEGG pathway eraf00130
Organism: Enterococcus raffinosus (Prokaryotes > Bacteria > Bacilli > Enterococcus)
Derived from the reference map by orthology, which does not show that the pathway is active here.
Class: Metabolism > Metabolism of cofactors and vitamins

## Reactions
* 1,4-Dihydroxy-2-naphthoate + all-trans-Polyprenyl diphosphate => Demethylmenaquinol. all-trans-Polyprenyl diphosphate + 1,4-Dihydroxy-2-naphthoate <=> Demethylmenaquinol + Diphosphate + CO2 (R10757, EC 2.5.1.74). Catalysed by 1,4-dihydroxy-2-naphthoate polyprenyltransferase: J9537_02880, J9537_07310, menA (J9537_20265), menA (J9537_20270).
* Phylloquinone => Phylloquinol. Phylloquinone + NADH + H+ <=> Phylloquinol + NAD+ (R03816, EC 1.6.5.2). Catalysed by NAD(P)H dehydrogenase (quinone): J9537_08820.
* Menaquinone => Menaquinol. Menaquinone + H+ + NADH <=> Menaquinol + NAD+ (R02964, EC 1.6.5.2). Catalysed by NAD(P)H dehydrogenase (quinone): J9537_08820.
